Organism: Thermaerobacter marianensis DSM 12885, genome GCF_000184705.1 (Clostridia); 3 of 7 orthologous groups of one pathway present.

- Dut, dUTP pyrophosphatase (dUTPase) (COG0756; EC 3.6.1.23): TMAR_RS05255 (WP_242822498.1, 144 aa)
- ThyX, Thymidylate synthase, FAD-dependent (COG1351; EC 2.1.1.148): TMAR_RS02025 (WP_013494815.1, 609 aa)
- Tmk, Thymidylate kinase (COG0125; EC 2.7.4.9): TMAR_RS00460 (WP_013494509.1, 238 aa)
Not found in this genome: NrdD (COG1328), Dcd (COG0717), Dut2 (COG4508), ThyA (COG0207)

Pathway or system: Thymidylate biosynthesis.
